MapMan bin: Protein biosynthesis > organelle machinery > plastidial ribosome > plastidial ribosome-associated proteins > ribosome biogenesis factor (CRASS)
Species: Brassica rapa
Database: MapMan bin assignment (PLAZA 5.0)
Identifier: 17.7.2.3.3
Parent bin: Protein biosynthesis > organelle machinery > plastidial ribosome > plastidial ribosome-associated proteins

Genes assigned to this bin (2):
- BraA02t05248Z
- BraA03t10009Z
